Pathway: Arginine biosynthesis - Desulfovibrio fairfieldensis
KEGG pathway dfi00220
Organism: Desulfovibrio fairfieldensis (Prokaryotes > Bacteria > Thermodesulfobacteriota > Desulfovibrio)
Derived from the reference map by orthology, which does not show that the pathway is active here.
Class: Metabolism > Amino acid metabolism

## Ornithine biosynthesis, glutamate => ornithine (module M00028, complete in this genome)
1) L-Glutamate => N-Acetyl-L-glutamate. Acetyl-CoA + L-Glutamate <=> CoA + N-Acetyl-L-glutamate (R00259, EC 2.3.1.1). Catalysed by amino-acid N-acetyltransferase: AXF13_05490, AXF13_09075; glutamate N-acetyltransferase / amino-acid N-acetyltransferase: AXF13_00185.
2) N-Acetyl-L-glutamate => N-Acetyl-L-glutamate 5-phosphate. ATP + N-Acetyl-L-glutamate <=> ADP + N-Acetyl-L-glutamate 5-phosphate (R02649, EC 2.7.2.8). Catalysed by acetylglutamate kinase: AXF13_12420.
3) N-Acetyl-L-glutamate 5-phosphate => N-Acetyl-L-glutamate 5-semialdehyde. N-Acetyl-L-glutamate 5-semialdehyde + Orthophosphate + NADP+ <=> N-Acetyl-L-glutamate 5-phosphate + NADPH + H+ (R03443, EC 1.2.1.38). Catalysed by N-acetyl-gamma-glutamyl-phosphate reductase: argC (AXF13_08815).
4) N-Acetyl-L-glutamate 5-semialdehyde => N-Acetylornithine. N-Acetylornithine + 2-Oxoglutarate <=> N-Acetyl-L-glutamate 5-semialdehyde + L-Glutamate (R02283, EC 2.6.1.11). Catalysed by acetylornithine/N-succinyldiaminopimelate aminotransferase: AXF13_11000.
5) N-Acetylornithine <=> L-Ornithine. N-Acetylornithine + L-Glutamate <=> L-Ornithine + N-Acetyl-L-glutamate (R02282, EC 2.3.1.35). Catalysed by glutamate N-acetyltransferase / amino-acid N-acetyltransferase: AXF13_00185.

## Arginine biosynthesis, ornithine => arginine (module M00844, complete in this genome)
1) Carbamoyl phosphate + L-Ornithine => L-Citrulline. Carbamoyl phosphate + L-Ornithine <=> Orthophosphate + L-Citrulline (R01398, EC 2.1.3.3). Catalysed by ornithine carbamoyltransferase: AXF13_09070, AXF13_07530.
2) L-Citrulline + L-Aspartate => N-(L-Arginino)succinate. ATP + L-Citrulline + L-Aspartate <=> AMP + Diphosphate + N-(L-Arginino)succinate (R01954, EC 6.3.4.5). Catalysed by argininosuccinate synthase: AXF13_07425.
3) N-(L-Arginino)succinate => L-Arginine + Fumarate. N-(L-Arginino)succinate <=> Fumarate + L-Arginine (R01086, EC 4.3.2.1). Catalysed by argininosuccinate lyase: AXF13_07430.

## Ornithine-ammonia cycle (module M00978, partly present)
1) Ammonia => L-Glutamine. ATP + L-Glutamate + Ammonia <=> ADP + Orthophosphate + L-Glutamine (R00253, EC 6.3.1.2). Catalysed by glutamine synthetase: AXF13_04200, AXF13_05010.
2) L-Glutamine => Carbamoyl phosphate. 2 ATP + L-Glutamine + HCO3- + H2O <=> 2 ADP + Orthophosphate + L-Glutamate + Carbamoyl phosphate (R00575, EC 6.3.5.5). Catalysed by carbamoyl-phosphate synthase large subunit: carB (AXF13_07400); carbamoyl-phosphate synthase small subunit: AXF13_07395.
3) Carbamoyl phosphate => L-Citrulline. Reaction R01398 (AXF13_09070, AXF13_07530), as in step 1 of module M00844.
4) L-Citrulline => N-(L-Arginino)succinate. Reaction R01954 (AXF13_07425), as in step 2 of module M00844.
5) N-(L-Arginino)succinate => L-Arginine. Reaction R01086 (AXF13_07430), as in step 3 of module M00844.
6) L-Arginine => CO2 + Ammonia. Reaction R13308. No gene is listed for this step.

## Further reactions
  L-Glutamate <=> Ammonia. L-Glutamate + NADP+ + H2O <=> 2-Oxoglutarate + Ammonia + NADPH + H+ (R00248, EC 1.4.1.4). Catalysed by glutamate dehydrogenase (NADP+): AXF13_05620.
  L-Glutamine => Ammonia. L-Glutamine + H2O <=> L-Glutamate + Ammonia (R00256, EC 3.5.1.2, 6.3.5.5). Catalysed by carbamoyl-phosphate synthase large subunit: carB; carbamoyl-phosphate synthase small subunit: AXF13_07395; phosphoribosylformylglycinamidine synthase subunit PurQ / glutaminase: AXF13_06000.
  2-Oxoglutarate => L-Glutamate. L-Aspartate + 2-Oxoglutarate <=> Oxaloacetate + L-Glutamate (R00355, EC 2.6.1.1). Catalysed by aspartate aminotransferase: AXF13_13335; aspartate aminotransferase: AXF13_12630.

## Modules complete in this genome
  Ornithine biosynthesis, glutamate => ornithine (M00028)
  Arginine biosynthesis, ornithine => arginine (M00844)
